A KEGG organism pathway
Organism: Corynebacterium pseudotuberculosis Ft_2193/67 (Prokaryotes > Bacteria > Actinomycetota > Corynebacterium)
Genes are placed on KEGG's reference pathway by orthology. The organism may not use every step.

[Reaction sequence 1]
(1) D-Glucose 1-phosphate => dTDP-glucose. dTTP + D-Glucose 1-phosphate <=> Diphosphate + dTDP-glucose (R02328, EC 2.7.7.24). Catalysed by glucose-1-phosphate thymidylyltransferase: CPTC_00430.
(2) dTDP-glucose => dTDP-4-oxo-6-deoxy-D-glucose. dTDP-glucose <=> dTDP-4-oxo-6-deoxy-D-glucose + H2O (R06513, EC 4.2.1.46). Catalysed by dTDP-glucose 4,6-dehydratase: CPTC_00428.
(3) dTDP-4-oxo-6-deoxy-D-glucose <=> dTDP-4-dehydro-beta-L-rhamnose (R06514, EC 5.1.3.13). Catalysed by dTDP-4-dehydrorhamnose 3,5-epimerase/reductase: CPTC_00429.
(4) dTDP-4-dehydro-beta-L-rhamnose => dTDP-L-rhamnose. dTDP-L-rhamnose + NADP+ <=> dTDP-4-dehydro-beta-L-rhamnose + NADPH + H+ (R02777, EC 1.1.1.133). Catalysed by dTDP-4-dehydrorhamnose 3,5-epimerase/reductase: CPTC_00429.

[Further reactions]
- D-Glucose 1-phosphate <=> D-Glucose 6-phosphate (R08639, EC 5.4.2.2). Catalysed by phosphoglucomutase: CPTC_00050.
- D-Glucose 6-phosphate <=> 1D-myo-Inositol 3-phosphate (R07324, EC 5.5.1.4). Catalysed by myo-inositol-1-phosphate synthase: CPTC_00602.
- 1D-myo-Inositol 3-phosphate => myo-Inositol. 1D-myo-Inositol 3-phosphate + H2O <=> myo-Inositol + Orthophosphate (R01187, EC 3.1.3.25). Catalysed by myo-inositol-1(or 4)-monophosphatase: CPTC_01773, CPTC_01934.
- D-Glucose => D-Glucose 6-phosphate. ATP + D-Glucose <=> ADP + D-Glucose 6-phosphate (R00299, EC 2.7.1.2). Catalysed by glucokinase: CPTC_00726, CPTC_01997.

[Compounds on the reference map, across all species]
D-Glucose; D-Glucose 6-phosphate; D-Glucose 1-phosphate; myo-Inositol; Streptomycin; dTDP-4-dehydro-beta-L-rhamnose; 2,4,6/3,5-Pentahydroxycyclohexanone; dTDP-glucose; Streptidine 6-phosphate; Streptomycin 6-phosphate; 1-Amino-1-deoxy-scyllo-inositol; Dihydrostreptomycin 6-phosphate; 1-Amino-1-deoxy-scyllo-inositol 4-phosphate; 1-Guanidino-1-deoxy-scyllo-inositol 4-phosphate; 1D-1-Guanidino-3-amino-1,3-dideoxy-scyllo-inositol; dTDP-L-rhamnose; dTDP-L-dihydrostreptose; 1D-myo-Inositol 3-phosphate; 1-Guanidino-1-deoxy-scyllo-inositol; 1D-1-Guanidino-1-deoxy-3-dehydro-scyllo-inositol; O-(1->4)-alpha-L-Dihydrostreptosyl-streptidine 6-phosphate; NDP-N-methyl-L-glucosamine; N1-Amidinostreptamine 6-phosphate; dTDP-4-oxo-6-deoxy-D-glucose

The pathway described above: Streptomycin biosynthesis - Corynebacterium pseudotuberculosis Ft_2193/67
KEGG pathway cpsf00521
Class: Metabolism > Biosynthesis of other secondary metabolites

Streptomycin is an aminocyclitol-aminoglycoside antibiotic produced by Streptomyces griseus. Streptomycin consists of aminocyclitol (streptidine), 6-deoxyhexose (streptose), and N-methyl-L-glucosamine moieties, which are formed by independent biosynthetic pathways. All of the moieties are derived from D-glucose. The streptidine moiety is synthesized via myo-inositol, which is then oxidized at C-1 and transaminated to give scyllo-inosamine. After phosphorylation, the compound is transamidinated by arginine. The same procedure is repeated at the C-3 position. The streptose moiety is made from D-glucose via a dTDP-glucose pathway. The exact biosynthetic route for the N-methyl-L-glucosamine moiety is unknown, though the biosynthetic gene cluster have been proposed.

[Modules complete in this genome]
- dTDP-L-Rha biosynthesis, Glc-1P => dTDP-L-Rha (M00793)

[Drugs]
- Streptomycin (INN)

[Related pathways]
- Polyketide sugar unit biosynthesis
